L-cysteine biosynthesis in Streptomyces arboris

Class: Amino-acid biosynthesis. Proteins placed by automatic annotation (unreviewed entries).

Sub-pathway: L-cysteine from L-homocysteine and L-serine
Step 1 of 2: cystathionine beta-synthase (EC 4.2.1.22). Genes: F5983_25560 (A0A5N5EIY0)
  L-homocysteine + L-serine = L,L-cystathionine + H2O [RHEA:10112]
